Ubiquinone biosynthesis in Trypanosoma rangeli

Class: Cofactor biosynthesis. Proteins placed by automatic annotation (unreviewed entries).

Member: 2-methoxy-6-polyprenyl-1,4-benzoquinol methylase (EC 2.1.1.201). Genes: TraAM80_02649 (A0A422NT41)
  a 2-methoxy-6-(all-trans-polyprenyl)benzene-1,4-diol + S-adenosyl-L-methionine = a 5-methoxy-2-methyl-3-(all-trans-polyprenyl)benzene-1,4-diol + S-adenosyl-L-homocysteine + H(+) [RHEA:28286]
Member: 3-demethylubiquinol 3-O-methyltransferase (EC 2.1.1.64); polyprenyldihydroxybenzoate methyltransferase (EC 2.1.1.114). Genes: TraAM80_02413 (A0A3S5IRV2)
  a 3-demethylubiquinol + S-adenosyl-L-methionine = a ubiquinol + S-adenosyl-L-homocysteine + H(+) [RHEA:44380]
  a 3-demethylubiquinone + S-adenosyl-L-methionine = a ubiquinone + S-adenosyl-L-homocysteine [RHEA:81215]
  a 3,4-dihydroxy-5-(all-trans-polyprenyl)benzoate + S-adenosyl-L-methionine = a 4-hydroxy-3-methoxy-5-(all-trans-polyprenyl)benzoate + S-adenosyl-L-homocysteine + H(+) [RHEA:44452]
Member: 4-hydroxybenzoate polyprenyltransferase (EC 2.5.1.39). Genes: TraAM80_01416 (A0A3R7KN50)
  an all-trans-polyprenyl diphosphate + 4-hydroxybenzoate = a 4-hydroxy-3-(all-trans-polyprenyl)benzoate + diphosphate [RHEA:44504]
Member: 3-demethoxyubiquinol 3-hydroxylase (EC 1.14.99.60). Genes: TraAM80_09136 (A0A3R7LIB4)
  a 5-methoxy-2-methyl-3-(all-trans-polyprenyl)benzene-1,4-diol + AH2 + O2 = a 3-demethylubiquinol + A + H2O [RHEA:50908]
Member: 4-hydroxy-3-methoxy-5-polyprenylbenzoate decarboxylase (EC 4.1.1.130). Genes: TraAM80_01263 (A0A3R7M889)
  a 4-hydroxy-3-methoxy-5-(all-trans-polyprenyl)benzoate + H(+) = a 2-methoxy-6-(all-trans-polyprenyl)phenol + CO2 [RHEA:81179]
Other members. Genes: TraAM80_10195 (A0A422MQP2)
